Organism: Chromatocurvus halotolerans. Proteins placed by automatic annotation (unreviewed entries).

Sub-pathway: (R)-lactate from methylglyoxal
Step 2 of 2: hydroxyacylglutathione hydrolase (EC 3.1.2.6). Genes: gloB (EV688_11719, A0A4R2KPF1)
  an S-(2-hydroxyacyl)glutathione + H2O = a 2-hydroxy carboxylate + glutathione + H(+) [RHEA:21864]

Pathway: methylglyoxal degradation (secondary metabolite metabolism) in Chromatocurvus halotolerans.
